Pathway: Butanoate metabolism - Sulfuracidifex metallicus
KEGG pathway smet00650
Organism: Sulfuracidifex metallicus (Prokaryotes > Archaea > Thermoproteota > Sulfuracidifex)
Derived from the reference map by orthology, which does not show that the pathway is active here.
Class: Metabolism > Carbohydrate metabolism

Reactions
- Acetyl-CoA <=> Acetoacetyl-CoA. 2 Acetyl-CoA <=> CoA + Acetoacetyl-CoA (R00238, EC 2.3.1.9). Catalysed by acetyl-CoA C-acetyltransferase: RQ359_000841, RQ359_001744.
- Acetoacetyl-CoA + Acetyl-CoA => (S)-3-Hydroxy-3-methylglutaryl-CoA. (S)-3-Hydroxy-3-methylglutaryl-CoA + CoA <=> Acetyl-CoA + H2O + Acetoacetyl-CoA (R01978, EC 2.3.3.10). Catalysed by hydroxymethylglutaryl-CoA synthase: RQ359_000840.
- Succinate <=> Fumarate. Quinone + Succinate <=> Hydroquinone + Fumarate (R02164, EC 1.3.5.1). Catalysed by succinate dehydrogenase flavoprotein subunit: RQ359_001724; succinate dehydrogenase iron-sulfur subunit: RQ359_001725; succinate dehydrogenase cytochrome b subunit: RQ359_001726; succinate dehydrogenase subunit D: RQ359_001727.
- Pyruvate => (S)-2-Acetolactate. (S)-2-Acetolactate + CO2 <=> 2 Pyruvate (R00226, EC 2.2.1.6). Catalysed by acetolactate synthase I/II/III large subunit: RQ359_000612, RQ359_002069.
- Pyruvate => Acetyl-CoA. 2 Reduced ferredoxin + Acetyl-CoA + CO2 + 2 H+ <=> 2 Oxidized ferredoxin + Pyruvate + CoA (R01196, EC 1.2.7.1, 1.2.7.11). Catalysed by pyruvate ferredoxin oxidoreductase beta subunit: RQ359_000909; pyruvate ferredoxin oxidoreductase delta subunit: RQ359_000911; pyruvate ferredoxin oxidoreductase gamma subunit: RQ359_000912; 2-oxoglutarate/2-oxoacid ferredoxin oxidoreductase subunit alpha: RQ359_002214; 2-oxoglutarate/2-oxoacid ferredoxin oxidoreductase subunit beta: RQ359_002215.
- Butanoyl-CoA => Crotonoyl-CoA. Butanoyl-CoA + FAD <=> FADH2 + Crotonoyl-CoA (R01175, EC 1.3.8.1). Catalysed by butyryl-CoA dehydrogenase: RQ359_002310.
- Maleic acid <=> Fumarate (R01087, EC 5.2.1.1). Catalysed by maleate isomerase: RQ359_000502.
- Vinylacetyl-CoA <=> Crotonoyl-CoA (R03031, EC 5.3.3.3). Catalysed by 4-hydroxybutyryl-CoA dehydratase / vinylacetyl-CoA-Delta-isomerase: RQ359_001001.
- 2-Hydroxyglutarate <=> 2-Hydroxyglutaryl-CoA. Acetyl-CoA + 2-Hydroxyglutarate <=> Acetate + 2-Hydroxyglutaryl-CoA (R04000, EC 2.8.3.12). Catalysed by glutaconate CoA-transferase, subunit A: RQ359_000991; glutaconate CoA-transferase, subunit B: RQ359_000990.
- 4-Hydroxybutyryl-CoA <=> Crotonoyl-CoA. 4-Hydroxybutyryl-CoA <=> Crotonoyl-CoA + H2O (R10782, EC 4.2.1.120). Catalysed by 4-hydroxybutyryl-CoA dehydratase / vinylacetyl-CoA-Delta-isomerase: RQ359_001001.
